phaeogem Undaria pinnatifida: chondroitin biosynthesis
Organism: Undaria pinnatifida
3 reactions and 3 genes.

reaction | equation | compartment | EC | gene rule | PMID
2.4.1.174-RXN: glucuronylgalactosylproteoglycan 4-beta-N-acetylgalactosaminyltransferase | a 3-O-[β-D-GlcA-(1→3)-β-D-Gal-(1→3)-β-D-Gal-(1→4)-β-D-Xyl]-[core protein] + UDP-N-acetyl-α-D-galactosamine → a 3-O-[β-D-GalNAc-(1→4)-β-D-GlcA-(1→3)-β-D-Gal-(1→3)-β-D-Gal-(1→4)-β-D-Xyl]-L-seryl-[protein] + H+ + UDP | cytosol | - | (UNPIN0855CG0070) or (UNPIN0104CG0130) | -
RXN-16324 | UDP-α-D-glucuronate + a 3-O-[β-D-GalNAc-(1→4)-β-D-GlcA-(1→3)-β-D-Gal-(1→3)-β-D-Gal-(1→4)-β-D-Xyl]-L-seryl-[protein] → a 3-O-[β-D-GlcA-(1→3)-β-D-GalNAc-(1→4)-β-D-GlcA-(1→3)-β-D-Gal-(1→3)-β-D-Gal-(1→4)-β-D-Xyl]-L-seryl-[protein] + UDP + H+ | cytosol | - | UNPIN0110CG0170 | -
RXN-16325 | UDP-N-acetyl-α-D-galactosamine + a 3-O-[β-D-GlcA-(1→3)-β-D-GalNAc-(1→4)-β-D-GlcA-(1→3)-β-D-Gal-(1→3)-β-D-Gal-(1→4)-β-D-Xyl]-L-seryl-[protein] → a 3-O-[β-D-GalNAc-(1→4)-β-D-GlcA-(1→3)-β-D-GalNAc-(1→4)-β-D-GlcA-(1→3)-β-D-Gal-(1→3)-β-D-Gal-(1→4)-β-D-Xyl]-L-seryl-[protein] + H+ + UDP | cytosol | - | UNPIN0110CG0170 | -

Genes: UNPIN0855CG0070, UNPIN0104CG0130, UNPIN0110CG0170